Tyrosine metabolism - Echinicola soli
KEGG pathway echi00350
Organism: Echinicola soli (Prokaryotes > Bacteria > Bacteroidota > Echinicola)
Genes are placed on KEGG's reference pathway by orthology. The organism may not use every step.
Only part of this genome's gene assignments is listed here.
Class: Metabolism > Amino acid metabolism

[Tyrosine degradation, tyrosine => homogentisate (module M00044, partly present)]
Step 1: L-Tyrosine <=> 3-(4-Hydroxyphenyl)pyruvate. L-Tyrosine + 2-Oxoglutarate <=> 3-(4-Hydroxyphenyl)pyruvate + L-Glutamate (R00734, EC 2.6.1.1, 2.6.1.9). Catalysed by aspartate aminotransferase: FKX85_03030; histidinol-phosphate aminotransferase: hisC (FKX85_11725).
Step 2: 3-(4-Hydroxyphenyl)pyruvate => Homogentisate. 3-(4-Hydroxyphenyl)pyruvate + Oxygen <=> Homogentisate + CO2 (R02521, EC 1.13.11.27). Catalysed by 4-hydroxyphenylpyruvate dioxygenase: hppD (FKX85_14100).
Step 3: Homogentisate => 4-Maleylacetoacetate. Homogentisate + Oxygen <=> 4-Maleylacetoacetate (R02519, EC 1.13.11.5). Catalysed by homogentisate 1,2-dioxygenase: FKX85_05280.
Step 4: 4-Maleylacetoacetate => 4-Fumarylacetoacetate. Reaction R03181.
Step 5: 4-Fumarylacetoacetate => Acetoacetate + Fumarate. Acetoacetate + Fumarate <=> 4-Fumarylacetoacetate + H2O (R01364, EC 3.7.1.2). Catalysed by fumarylacetoacetase: fahA (FKX85_11835).

[Further reactions]
  3,4-Dihydroxy-L-phenylalanine => Dopamine. 3,4-Dihydroxy-L-phenylalanine <=> Dopamine + CO2 (R02080, EC 4.1.1.28). Catalysed by aromatic-L-amino-acid/L-tryptophan decarboxylase: FKX85_05025.
  L-Tyrosine => Tyramine. L-Tyrosine <=> Tyramine + CO2 (R00736, EC 4.1.1.25, 4.1.1.28). Catalysed by aromatic-L-amino-acid/L-tryptophan decarboxylase: FKX85_05025; tyrosine decarboxylase / aspartate 1-decarboxylase: FKX85_04605.
  Succinate semialdehyde => Succinate. Succinate semialdehyde + NAD+ + H2O <=> Succinate + NADH + H+ (R00713, EC 1.2.1.16). Catalysed by succinate-semialdehyde dehydrogenase / glutarate-semialdehyde dehydrogenase: FKX85_17975.
  Succinate semialdehyde => Succinate. Succinate semialdehyde + NADP+ + H2O <=> Succinate + NADPH + H+ (R00714, EC 1.2.1.16, 1.2.1.79). Catalysed by succinate-semialdehyde dehydrogenase / glutarate-semialdehyde dehydrogenase: FKX85_17975.
